# Photosynthesis > photophosphorylation > photosystem II > assembly > assembly factor (Psb32)

Organism: Eragrostis curvula
Source: MapMan bin assignment (PLAZA 5.0)

Genes assigned to this bin (1):
- EJB05_35447

Identifier: 1.1.1.3.12
Parent bin: Photosynthesis > photophosphorylation > photosystem II > assembly
